Protein modification > phosphorylation > protein aspartate phosphatase superfamily > FCP phosphatase families > subcluster J phosphatase
Arabidopsis thaliana, MapMan bin assignment (MapMan store resource 532)

Identifier: 18.4.26.1.8
Parent bin: Protein modification > phosphorylation > protein aspartate phosphatase superfamily > FCP phosphatase families

Genes assigned to this bin (1):
- AT4G06599 (ubiquitin family protein)
